L-histidine degradation into L-glutamate in Simiduia aestuariiviva

Class: Amino-acid degradation. Proteins placed by automatic annotation (unreviewed entries).

Sub-pathway: N-formimidoyl-L-glutamate from L-histidine
Step 1 of 3: histidine ammonia-lyase (EC 4.3.1.3). Genes: hutH (FHS30_001835, A0A839UPJ8)
  L-histidine = trans-urocanate + NH4(+) [RHEA:21232]
Step 2 of 3: urocanate hydratase (EC 4.2.1.49). Genes: hutU (FHS30_001836, A0A839ULC9)
  4-imidazolone-5-propanoate = trans-urocanate + H2O [RHEA:13101]
Step 3 of 3: imidazolonepropionase (EC 3.5.2.7). Genes: hutI (FHS30_001838, A0A839UKK5)
  4-imidazolone-5-propanoate + H2O = N-formimidoyl-L-glutamate [RHEA:23660]

Sub-pathway: L-glutamate from N-formimidoyl-L-glutamate (hydrolase route)
Step 1 of 1: formimidoylglutamase (EC 3.5.3.8). Genes: hutG (FHS30_001839, A0A839UTH4)
  N-formimidoyl-L-glutamate + H2O = formamide + L-glutamate [RHEA:22492]
